Acetyl-CoA biosynthesis in Mycolicibacterium vulneris

Class: Metabolic intermediate biosynthesis. Proteins placed by automatic annotation (unreviewed entries).

Sub-pathway: acetyl-CoA from acetate
Step 1 of 2: acetate kinase (EC 2.7.2.1). Genes: ackA (B8W69_01510, A0A1X2LET0)
  acetate + ATP = acetyl phosphate + ADP [RHEA:11352]
Step 2 of 2: phosphate acetyltransferase (EC 2.3.1.8). Genes: B8W69_01515 (A0A1X2LEQ1)
  acetyl-CoA + phosphate = acetyl phosphate + CoA [RHEA:19521]
